Type IVB secretion/DNA transfer system in Marivirga tractuosa DSM 4126

Genome GCF_000183425.1 (Bacteroidota); 1 of 7 orthologous groups present.

- DotG, Type IVB secretion/DNA transfer system protein DotG/IcmE, contains pentapeptide repeats (COG1357): FTRAC_RS15960 (WP_013455308.1, 280 aa), FTRAC_RS18225 (WP_013455757.1, 190 aa)
Not found in this genome: DotC (COG6034), DotD (COG6035), DotE (COG6036), DotF (COG6037), DotH (COG6038), DotN (COG6039)
